L-threonine biosynthesis in Tuber melanosporum Mel28

Class: Amino-acid biosynthesis. Proteins placed by automatic annotation (unreviewed entries).

Sub-pathway: L-threonine from L-aspartate
Step 2 of 5: aspartate-semialdehyde dehydrogenase (EC 1.2.1.11). Genes: GSTUM_00010677001 (D5GMF0)
  L-aspartate 4-semialdehyde + phosphate + NADP(+) = 4-phospho-L-aspartate + NADPH + H(+) [RHEA:24284]
Step 3 of 5: homoserine dehydrogenase (EC 1.1.1.3). Genes: GSTUM_00009048001 (D5GJK0)
  L-homoserine + NADP(+) = L-aspartate 4-semialdehyde + NADPH + H(+) [RHEA:15761]
Step 4 of 5: homoserine kinase (EC 2.7.1.39). Genes: GSTUM_00008698001 (D5GIV1)
  L-homoserine + ATP = O-phospho-L-homoserine + ADP + H(+) [RHEA:13985]

Not placed at a step:
Other members. Genes: GSTUM_00009055001 (D5GJK7)
